Peptidoglycan recycling in Pontibacillus litoralis JSM 072002

Class: Cell wall biogenesis. Proteins placed by automatic annotation (unreviewed entries).

Member: anhydro-N-acetylmuramic acid kinase (EC 2.7.1.170). Genes: anmK (N784_12295, A0A0A5FXW2)
  1,6-anhydro-N-acetyl-beta-muramate + ATP + H2O = N-acetyl-D-muramate 6-phosphate + ADP + H(+) [RHEA:24952]
